# Aminoacyl-tRNA biosynthesis - Pseudomonas batumici
KEGG pathway pbam00970
Organism: Pseudomonas batumici (Prokaryotes > Bacteria > other Gammaproteobacteria > Pseudomonas)
Projected from a reference pathway through KEGG orthologs, so not all of it need apply to this organism.
Only part of this genome's gene assignments is listed here.
Class: Genetic Information Processing > Translation

[Reactions]
- L-Tyrosine => L-Tyrosyl-tRNA(Tyr). ATP + L-Tyrosine + tRNA(Tyr) <=> AMP + Diphosphate + L-Tyrosyl-tRNA(Tyr) (R02918, EC 6.1.1.1). Catalysed by tyrosyl-tRNA synthetase: tyrS (NUH87_20365).
- L-Alanine => L-Alanyl-tRNA. ATP + L-Alanine + tRNA(Ala) <=> AMP + Diphosphate + L-Alanyl-tRNA (R03038, EC 6.1.1.7). Catalysed by alanyl-tRNA synthetase: alaS (NUH87_24070).
- L-Arginine => L-Arginyl-tRNA(Arg). ATP + L-Arginine + tRNA(Arg) <=> AMP + Diphosphate + L-Arginyl-tRNA(Arg) (R03646, EC 6.1.1.19). Catalysed by arginyl-tRNA synthetase: argS (NUH87_15265).
- L-Asparaginyl-tRNA(Asn) => L-Aspartyl-tRNA(Asn). L-Asparaginyl-tRNA(Asn) + L-Glutamate + Orthophosphate + ADP <=> L-Aspartyl-tRNA(Asn) + L-Glutamine + ATP + H2O (R04212, EC 6.3.5.6). Catalysed by aspartyl-tRNA(Asn)/glutamyl-tRNA(Gln) amidotransferase subunit A: gatA (NUH87_12825); aspartyl-tRNA(Asn)/glutamyl-tRNA(Gln) amidotransferase subunit B: gatB (NUH87_12830); aspartyl-tRNA(Asn)/glutamyl-tRNA(Gln) amidotransferase subunit C: gatC (NUH87_12820).
- L-Cysteine => L-Cysteinyl-tRNA(Cys). ATP + L-Cysteine + tRNA(Cys) <=> AMP + Diphosphate + L-Cysteinyl-tRNA(Cys) (R03650, EC 6.1.1.16). Catalysed by cysteinyl-tRNA synthetase: cysS (NUH87_08340).
- L-Glutamine => Glutaminyl-tRNA. ATP + L-Glutamine + tRNA(Gln) <=> AMP + Diphosphate + Glutaminyl-tRNA (R03652, EC 6.1.1.18). Catalysed by glutaminyl-tRNA synthetase: NUH87_08345.
- Glutaminyl-tRNA => L-Glutamyl-tRNA(Gln). Glutaminyl-tRNA + L-Glutamate + Orthophosphate + ADP <=> L-Glutamyl-tRNA(Gln) + L-Glutamine + ATP + H2O (R03905, EC 6.3.5.7). Catalysed by aspartyl-tRNA(Asn)/glutamyl-tRNA(Gln) amidotransferase subunit A: gatA; aspartyl-tRNA(Asn)/glutamyl-tRNA(Gln) amidotransferase subunit B: gatB; aspartyl-tRNA(Asn)/glutamyl-tRNA(Gln) amidotransferase subunit C: gatC.
- Glycine => Glycyl-tRNA(Gly). ATP + Glycine + tRNA(Gly) <=> AMP + Diphosphate + Glycyl-tRNA(Gly) (R03654, EC 6.1.1.14). Catalysed by glycyl-tRNA synthetase alpha chain: glyQ (NUH87_17050); glycyl-tRNA synthetase beta chain: glyS (NUH87_17055).
- L-Histidine => L-Histidyl-tRNA(His). ATP + L-Histidine + tRNA(His) <=> AMP + Diphosphate + L-Histidyl-tRNA(His) (R03655, EC 6.1.1.21). Catalysed by histidyl-tRNA synthetase: hisS (NUH87_22715).
- L-Isoleucine => L-Isoleucyl-tRNA(Ile). ATP + L-Isoleucine + tRNA(Ile) <=> AMP + Diphosphate + L-Isoleucyl-tRNA(Ile) (R03656, EC 6.1.1.5). Catalysed by isoleucyl-tRNA synthetase: ileS (NUH87_21575).
- L-Leucine => L-Leucyl-tRNA. ATP + L-Leucine + tRNA(Leu) <=> AMP + Diphosphate + L-Leucyl-tRNA (R03657, EC 6.1.1.4). Catalysed by leucyl-tRNA synthetase: leuS (NUH87_21110).
- L-Lysine => L-Lysyl-tRNA. ATP + L-Lysine + tRNA(Lys) <=> AMP + Diphosphate + L-Lysyl-tRNA (R03658, EC 6.1.1.6). Catalysed by lysyl-tRNA synthetase, class II: lysS (NUH87_11775).
- L-Methionine => L-Methionyl-tRNA. ATP + L-Methionine + tRNA(Met) <=> AMP + Diphosphate + L-Methionyl-tRNA (R03659, EC 6.1.1.10). Catalysed by methionyl-tRNA synthetase: metG (NUH87_23260).
- L-Methionyl-tRNA + 10-Formyltetrahydrofolate <=> Tetrahydrofolate + N-Formylmethionyl-tRNA (R03940, EC 2.1.2.9). Catalysed by methionyl-tRNA formyltransferase: NUH87_11225.
- L-Phenylalanine => L-Phenylalanyl-tRNA(Phe). ATP + L-Phenylalanine + tRNA(Phe) <=> AMP + Diphosphate + L-Phenylalanyl-tRNA(Phe) (R03660, EC 6.1.1.20). Catalysed by phenylalanyl-tRNA synthetase alpha chain: pheS (NUH87_28260); phenylalanyl-tRNA synthetase beta chain: pheT (NUH87_28265).
- L-Proline => L-Prolyl-tRNA(Pro). ATP + L-Proline + tRNA(Pro) <=> AMP + Diphosphate + L-Prolyl-tRNA(Pro) (R03661, EC 6.1.1.15). Catalysed by prolyl-tRNA synthetase: NUH87_11290.
- L-Serine => L-Seryl-tRNA(Ser). ATP + L-Serine + tRNA(Ser) <=> AMP + Diphosphate + L-Seryl-tRNA(Ser) (R03662, EC 6.1.1.11). Catalysed by seryl-tRNA synthetase: serS (NUH87_27915).
- L-Threonine => L-Threonyl-tRNA(Thr). ATP + L-Threonine + tRNA(Thr) <=> AMP + Diphosphate + L-Threonyl-tRNA(Thr) (R03663, EC 6.1.1.3). Catalysed by threonyl-tRNA synthetase: thrS (NUH87_28240).
- L-Aspartate => L-Aspartyl-tRNA(Asp). tRNA(Asp) + L-Aspartate + ATP <=> L-Aspartyl-tRNA(Asp) + Diphosphate + AMP (R05577, EC 6.1.1.12). Catalysed by aspartyl-tRNA synthetase: aspS (NUH87_10315).
- L-Glutamate => L-Glutamyl-tRNA(Glu). tRNA(Glu) + L-Glutamate + ATP <=> L-Glutamyl-tRNA(Glu) + Diphosphate + AMP (R05578, EC 6.1.1.17). Catalysed by glutamyl-tRNA synthetase: gltX (NUH87_07785).
- L-Serine => L-Seryl-tRNA(Sec). ATP + L-Serine + tRNA(Sec) <=> AMP + Diphosphate + L-Seryl-tRNA(Sec) (R08218, EC 6.1.1.11). Catalysed by seryl-tRNA synthetase: serS.
- L-Seryl-tRNA(Sec) => L-Selenocysteinyl-tRNA(Sec). L-Seryl-tRNA(Sec) + Selenophosphoric acid <=> L-Selenocysteinyl-tRNA(Sec) + Orthophosphate (R08219, EC 2.9.1.1). Catalysed by L-seryl-tRNA(Ser) seleniumtransferase: selA (NUH87_02425).

[Other genes on the map]
- NUH87_13915: tRNA-Ile [K14227]
- NUH87_16555: tRNA-Ile [K14227]
- NUH87_15660: tRNA-Phe [K14231]
